1-deoxy-D-xylulose 5-phosphate biosynthesis in Streptomyces cyaneogriseus subsp. noncyanogenus

Class: Metabolic intermediate biosynthesis. Proteins placed by automatic annotation (unreviewed entries).

Sub-pathway: 1-deoxy-D-xylulose 5-phosphate from D-glyceraldehyde 3-phosphate and pyruvate
Step 1 of 1: 1-deoxy-D-xylulose-5-phosphate synthase (EC 2.2.1.7). Genes: dxs (TU94_27420, A0A097ZQC4), dxs (TU94_29105, A0A0C5FXV5), dxs (TU94_25565, A0A0C5GIP2)
  D-glyceraldehyde 3-phosphate + pyruvate + H(+) = 1-deoxy-D-xylulose 5-phosphate + CO2 [RHEA:12605]
